L-methionine biosynthesis via salvage pathway in Aneurinibacillus danicus

Class: Amino-acid biosynthesis. Proteins placed by automatic annotation (unreviewed entries).

Sub-pathway: S-methyl-5-thio-alpha-D-ribose 1-phosphate from S-methyl-5'-thioadenosine (hydrolase route)
Step 2 of 2: S-methyl-5-thioribose kinase (EC 2.7.1.100). Genes: mtnK (ADA01nite_07830, A0A511V6I4)
  5-(methylsulfanyl)-D-ribose + ATP = 5-(methylsulfanyl)-alpha-D-ribose 1-phosphate + ADP + H(+) [RHEA:22312]

Sub-pathway: L-methionine from S-methyl-5-thio-alpha-D-ribose 1-phosphate
Step 1 of 6: S-methyl-5-thioribose-1-phosphate isomerase (EC 5.3.1.23). Genes: mtnA1 (ADA01nite_05850, A0A511V2J0)
  5-(methylsulfanyl)-alpha-D-ribose 1-phosphate = 5-(methylsulfanyl)-D-ribulose 1-phosphate [RHEA:19989]
Step 2 of 6: methylthioribulose 1-phosphate dehydratase (EC 4.2.1.109). Genes: mtnB (ADA01nite_38300, A0A511VBT6)
  5-(methylsulfanyl)-D-ribulose 1-phosphate = 5-methylsulfanyl-2,3-dioxopentyl phosphate + H2O [RHEA:15549]
Step 4 of 6: 2-hydroxy-3-keto-5-methylthiopentenyl-1-phosphate phosphatase (EC 3.1.3.87). Genes: mtnX (ADA01nite_38290, A0A511VC09)
  2-hydroxy-5-methylsulfanyl-3-oxopent-1-enyl phosphate + H2O = 1,2-dihydroxy-5-(methylsulfanyl)pent-1-en-3-one + phosphate [RHEA:14481]
Step 5 of 6: acireductone dioxygenase (Ni(2+)-requiring) (EC 1.13.11.53); acireductone dioxygenase (Fe(2+)-requiring) (EC 1.13.11.54). Genes: mtnD (ADA01nite_38310, A0A511VD73)
  1,2-dihydroxy-5-(methylsulfanyl)pent-1-en-3-one + O2 = 3-(methylsulfanyl)propanoate + CO + formate + 2 H(+) [RHEA:14161]
  1,2-dihydroxy-5-(methylsulfanyl)pent-1-en-3-one + O2 = 4-methylsulfanyl-2-oxobutanoate + formate + 2 H(+) [RHEA:24504]

Not placed at a step:
Other members. Genes: mtnN (ADA01nite_06440, A0A511V2R6)
